Riboflavin biosynthesis in Treponema phagedenis

Class: Cofactor biosynthesis. Proteins placed by automatic annotation (unreviewed entries).

Sub-pathway: 2-hydroxy-3-oxobutyl phosphate from D-ribulose 5-phosphate
Step 1 of 1: 3,4-dihydroxy-2-butanone-4-phosphate synthase (EC 4.1.99.12); GTP cyclohydrolase II (EC 3.5.4.25). Genes: ribBA (TPHV1_70106, A0A0B7GXK1)
  D-ribulose 5-phosphate = (2S)-2-hydroxy-3-oxobutyl phosphate + formate + H(+) [RHEA:18457]
  GTP + 4 H2O = 2,5-diamino-6-hydroxy-4-(5-phosphoribosylamino)-pyrimidine + formate + 2 phosphate + 3 H(+) [RHEA:23704]

Sub-pathway: 5-amino-6-(D-ribitylamino)uracil from GTP
Step 2 of 4: diaminohydroxyphosphoribosylaminopyrimidine deaminase (EC 3.5.4.26); 5-amino-6-(5-phosphoribosylamino)uracil reductase (EC 1.1.1.193). Genes: ribD (TPHV1_70109, A0A0B7H2P6)
  2,5-diamino-6-hydroxy-4-(5-phosphoribosylamino)-pyrimidine + H2O + H(+) = 5-amino-6-(5-phospho-D-ribosylamino)uracil + NH4(+) [RHEA:21868]
  5-amino-6-(5-phospho-D-ribitylamino)uracil + NADP(+) = 5-amino-6-(5-phospho-D-ribosylamino)uracil + NADPH + H(+) [RHEA:17845]

Sub-pathway: riboflavin from 2-hydroxy-3-oxobutyl phosphate and 5-amino-6-(D-ribitylamino)uracil
Step 1 of 2: 6,7-dimethyl-8-ribityllumazine synthase (EC 2.5.1.78). Genes: ribE (TPHV1_70105, A0A0B7H009)
  (2S)-2-hydroxy-3-oxobutyl phosphate + 5-amino-6-(D-ribitylamino)uracil = 6,7-dimethyl-8-(1-D-ribityl)lumazine + phosphate + 2 H2O + H(+) [RHEA:26152]
